Pathway: Nucleotide excision repair - Nothobranchius furzeri (turquoise killifish)
KEGG pathway nfu03420
Organism: Nothobranchius furzeri (turquoise killifish) (Eukaryotes > Animals > Fishes > other Teleostei)
Derived from the reference map by orthology, which does not show that the pathway is active here.
Class: Genetic Information Processing > Replication and repair

## Genes
cdk7 (107393916): cyclin-dependent kinase 7 isoform X1 [K02202; EC 2.7.11.22, 2.7.11.23]
pole (107393957): DNA polymerase epsilon catalytic subunit A [K02324; EC 2.7.7.7]
pole2 (107392192): DNA polymerase epsilon subunit 2 [K02325; EC 2.7.7.7]
pole3 (107381530): DNA polymerase epsilon subunit 3 [K02326; EC 2.7.7.7]
pold1 (107376654): DNA polymerase delta catalytic subunit [K02327; EC 2.7.7.7]
pold2 (107393672): DNA polymerase delta subunit 2 [K02328]
polr2a (107377398): DNA-directed RNA polymerase II subunit RPB1 [K03006; EC 2.7.7.6]
polr2l (107381449): DNA-directed RNA polymerases I, II, and III subunit RPABC5 [K03007]
polr2j (107384855): DNA-directed RNA polymerase II subunit RPB11 [K03008]
polr2k (107394675): DNA-directed RNA polymerases I, II, and III subunit RPABC4 [K03009]
polr2b (107381208): DNA-directed RNA polymerase II subunit RPB2 [K03010; EC 2.7.7.6]
polr2c (107389272): DNA-directed RNA polymerase II subunit RPB3 [K03011]
polr2d (107379920): DNA-directed RNA polymerase II subunit RPB4 [K03012]
polr2eb (107393346): DNA-directed RNA polymerases I, II, and III subunit RPABC1 [K03013]
polr2f (107376296): DNA-directed RNA polymerases I, II, and III subunit RPABC2 [K03014]
polr2g (107377111): DNA-directed RNA polymerase II subunit RPB7 [K03015]
polr2h (107392756): DNA-directed RNA polymerases I, II, and III subunit RPABC3 [K03016]
polr2i (107380690): DNA-directed RNA polymerase II subunit RPB9 [K03017]
gtf2h1 (107388670): transcription initiation factor TFIIH subunit 1 [K03141]
gtf2h2 (107396147): transcription initiation factor TFIIH subunit 2 [K03142]
gtf2h3 (107393997): transcription initiation factor TFIIH subunit 3 [K03143]
gtf2h4 (107383255): transcription initiation factor TFIIH subunit 4 [K03144]
pold3 (107383448): DNA polymerase delta subunit 3 [K03504]
pold4 (107382366): DNA polymerase delta subunit 4 [K03505]
pole4 (107373552): DNA polymerase epsilon subunit 4 [K03506; EC 2.7.7.7]
rbx1 (107376330): E3 ubiquitin-protein ligase RBX1 [K03868; EC 2.3.2.32]
pcna (107394180): proliferating cell nuclear antigen [K04802]
ccnh (107393877): cyclin-H [K06634]
rpa1 (107380123): replication protein A 70 kDa DNA-binding subunit [K07466]
107395678: replication protein A 70 kDa DNA-binding subunit-like isoform X1 [K07466]
ddb2 (107388695): DNA damage-binding protein 2 isoform X1 [K10140]
ercc8 (107394078): DNA excision repair protein ERCC-8 [K10570]
cul4b (107377978): cullin-4B [K10609]
cul4a (107381630): cullin-4A [K10609]
ddb1 (107381780): DNA damage-binding protein 1 [K10610]
rpa2 (107379375): replication factor A2 [K10739]
rpa3 (107374195): replication factor A3 [K10740]
lig1 (107383457): DNA ligase 1 [K10747; EC 6.5.1.1, 6.5.1.6, 6.5.1.7]
rfc1 (107382143): replication factor C subunit 1 [K10754]
rfc4 (107387433): replication factor C subunit 4 [K10755]
rfc2 (107391507): replication factor C subunit 2 [K10755]
rfc5 (107386245): replication factor C subunit 5 [K10756]
rfc3 (107386917): replication factor C subunit 3 [K10756]
xpc (107390667): xeroderma pigmentosum group C-complementing protein [K10838]
rad23b (107374678): UV excision repair protein RAD23 [K10839]
rad23aa (107396409): UV excision repair protein RAD23 [K10839]
cetn2 (107395783): centrin-2 [K10840]
ercc6 (107375629): DNA excision repair protein ERCC-6 [K10841]
mnat1 (107392309): CDK-activating kinase assembly factor MAT1 [K10842]
ercc3 (107381650): TFIIH basal transcription factor complex helicase XPB subunit [K10843; EC 5.6.2.4]
ercc2 (107379781): TFIIH basal transcription factor complex helicase XPD subunit isoform X1 [K10844; EC 5.6.2.3]
gtf2h5 (107377550): TFIIH basal transcription factor complex TTD-A subunit [K10845]
ercc5 (107381140): DNA excision repair protein ERCC-5 [K10846]
xpa (107390898): DNA-repair protein complementing XP-A cells [K10847]
ercc4 (107388249): DNA excision repair protein ERCC-4 [K10848; EC 3.1.-.-]
ercc1 (107390137): DNA excision repair protein ERCC-1 [K10849]
polr2m (107381380): DNA-directed RNA polymerase II subunit GRINL1A [K21987]
uvssa (107386225): UV-stimulated scaffold protein A [K23720]
